Pathway: ABC transporters - Ornithorhynchus anatinus (platypus)
KEGG pathway oaa02010
Organism: Ornithorhynchus anatinus (platypus) (Eukaryotes > Animals > Mammals > Monotremata)
Genes are placed on KEGG's reference pathway by orthology. The organism may not use every step.
Class: Environmental Information Processing > Membrane transport

The ATP-binding cassette (ABC) transporters form one of the largest known protein families, and are widespread in bacteria, archaea, and eukaryotes. They couple ATP hydrolysis to active transport of a wide variety of substrates such as ions, sugars, lipids, sterols, peptides, proteins, and drugs. The structure of a prokaryotic ABC transporter usually consists of three components; typically two integral membrane proteins each having six transmembrane segments, two peripheral proteins that bind and hydrolyze ATP, and a periplasmic (or lipoprotein) substrate-binding protein. Many of the genes for the three components form operons as in fact observed in many bacterial and archaeal genomes. On the other hand, in a typical eukaryotic ABC transporter, the membrane spanning protein and the ATP-binding protein are fused, forming a multi-domain protein with the membrane-spanning domain (MSD) and the nucleotide-binding domain (NBD).

[Genes]
* ABCA1 (100075984): ATP-binding cassette, sub-family A (ABC1), member 1 [K05641]
* ABCA12 (100078007): ATP-binding cassette sub-family A member 12-like [K05646]
* ABCA13 (100075336): ATP-binding cassette, sub-family A (ABC1), member 13 [K05647]
* ABCA5 (100078425): ATP-binding cassette, sub-family A (ABC1), member 5 [K05648]
* TAP2 (100529066): transporter 2, ATP-binding cassette, sub-family B (MDR/TAP) [K05654; EC 7.4.2.14]
* ABCB9 (100075497): ATP-binding cassette, sub-family B (MDR/TAP), member 9 [K05656]
* ABCB10 (100092920): ATP-binding cassette sub-family B member 10 [K05657]
* ABCB1 (100077826): multidrug resistance protein 1-like [K05658; EC 7.6.2.2]
* ABCB4 (100077786): multidrug resistance protein 2-like [K05659; EC 7.6.2.2]
* ABCB7 (100075231): ATP-binding cassette, sub-family B (MDR/TAP), member 7 [K05662]
* ABCB11 (100083318): ATP-binding cassette, sub-family B (MDR/TAP), member 11 [K05664]
* ABCC1 (100087202): multidrug resistance-associated protein 1-like [K05665; EC 7.6.2.3]
* ABCC2 (100090079): canalicular multispecific organic anion transporter 1-like [K05666]
* ABCC5 (100073452): ATP-binding cassette, sub-family C (CFTR/MRP), member 5 [K05668]
* ABCC6 (100087225): ATP-binding cassette, sub-family C (CFTR/MRP), member 6 [K05669]
* ABCC11 (100076157): ATP-binding cassette, sub-family C (CFTR/MRP), member 11 [K05671]
* ABCC12 (100076112): multidrug resistance-associated protein 9-like [K05672]
* ABCC4 (100081616): ATP-binding cassette, sub-family C (CFTR/MRP), member 4 [K05673]
* CFTR (100078764): cystic fibrosis transmembrane conductance regulator (ATP-binding cassette sub-family C, member 7) [K05031; EC 5.6.1.6]
* ABCC10 (100084988): ATP-binding cassette, sub-family C (CFTR/MRP), member 10 [K05674]
* ABCD2 (100091377): ATP-binding cassette sub-family D member 2-like [K05676; EC 7.6.2.4]
* ABCD3 (100080139): ATP-binding cassette, sub-family D (ALD), member 3 [K05677; EC 7.6.2.4]
* 100087502: ATP-binding cassette sub-family D member 4-like [K05678; EC 7.6.2.8]
* ABCD4 (100080064): ATP-binding cassette sub-family D member 4-like [K05678; EC 7.6.2.8]
* ABCG1 (100077803): ATP-binding cassette, sub-family G (WHITE), member 1 [K05679]
* ABCG2 (100085539): ATP-binding cassette sub-family G member 2-like [K05681]
* ABCG8 (100080045): ATP-binding cassette sub-family G member 8-like [K05684]

[Compounds on the reference map, across all species]
Orthophosphate; L-Glutamate; D-Glucose; Heme; Manganese; Glycine; Zinc cation; L-Alanine; Amino acid; L-Lysine; L-Aspartate; Glutathione; Sulfate; L-Arginine; L-Glutamine; L-Serine; L-Ornithine; L-Phenylalanine; Urea; Nitrite; Sucrose; sn-Glycerol 3-phosphate; D-Fructose; Oligopeptide; Dipeptide; Choline; Biotin; D-Ribose; L-Leucine; Putrescine; L-Histidine; N-Acetyl-D-glucosamine; L-Proline; L-Amino acid; Cobalt ion; D-Xylose; L-Valine; Cellobiose; L-Threonine; Maltose; Lactose; Nitrate; Taurine; L-Arabinose; HCO3-; Nickel; Spermidine; Thiosulfate; D-Galacturonate; Lipopolysaccharide; Thiamine; Mannitol; L-Isoleucine; 5-Aminolevulinate; Pectate; Carnitine; L-Cystine; Betaine; Tungsten; D-Sorbitol; D-Methionine; Choline sulfate; Cyclomaltodextrin; alpha,alpha-Trehalose; Orthophosphoric monoester; 4-Trimethylammoniobutanoate; 4-Amino-5-hydroxymethyl-2-methylpyrimidine; Sodium cation; Cyanate; D-Allose; Phthalate; Bacitracin; Nopaline; D-Rhamnose; Lipoprotein; Maltotriose; Maltodextrin; 2-Aminoethylphosphonate; Methyl beta-D-galactoside; (E)-4-(Trimethylammonio)but-2-enoate; Octopine; Ciprofloxacin; Vitamin B12; Fe(III)hydroxamate; Ferrichrome; Fe(III)dicitrate; Fe-enterobactin; Molybdate; Norfloxacin; Iron chelate; Capsular polysaccharide; Lipo-oligosaccharide; Teichoic acid; Hemine; Sparfloxacin; Moxifloxacin; 2-O-(alpha-D-Glucopyranosyl)glycerol; Fe2+; Fe3+; Alkanesulfonate; AI-2; Mannopine; Nickel(2+); N-Formyl-4-amino-5-aminomethyl-2-methylpyrimidine; Maltotetraose
